A KEGG organism pathway
Organism: Cellulophaga baltica NN016038 (Prokaryotes > Bacteria > Bacteroidota > Cellulophaga)
Projected from a reference pathway through KEGG orthologs, so not all of it need apply to this organism.

Genes
M667_10080: aspartate racemase [K01779; EC 5.1.1.13]

Name of this pathway: Nonribosomal peptide structures - Cellulophaga baltica NN016038
KEGG pathway cbal01054
Class: Metabolism > Metabolism of terpenoids and polyketides
